EMBL GEMs Ilyobacter polytropus DSM 2926: Transport, Outer Membrane Porin
Organism: Ilyobacter polytropus DSM 2926
65 reactions and 2 genes.
The model file names no subsystems; reactions are grouped by the subsystem or pathway that their identifiers have in BiGG, VMH, KEGG or MetaCyc, so a group may be only a fragment of its pathway.

1. (S)-Propane-1,2-diol transport via diffusion (extracellular to periplasm)
   (S)-Propane-1,2-diol [extracellular space] ⇌ (S)-Propane-1,2-diol [periplasm]

2. 3 hydroxyphenylacetic acid transport via diffusion extracellular to periplasm
   3 Hydroxyphenylacetic acid [extracellular space] ⇌ 3 Hydroxyphenylacetic acid [periplasm]

3. Acetoacetate transport via diffusion (extracellular to periplasm)
   Acetoacetate [extracellular space] ⇌ Acetoacetate [periplasm]

4. N-Acetyl-D-glucosamine transport via diffusion (extracellular to periplasm)
   N-Acetyl-D-glucosamine [extracellular space] ⇌ N-Acetyl-D-glucosamine [periplasm]

5. Acetate transport via diffusion (extracellular to periplasm)
   Acetate [extracellular space] ⇌ Acetate [periplasm]
   Genes: WP_013387447.1 or WP_013388716.1

6. Adenine transport via diffusion (extracellular to periplasm)
   Adenine [extracellular space] ⇌ Adenine [periplasm]

7. L-asparagine transport via diffusion (extracellular to periplasm)
   L-Asparagine [extracellular space] ⇌ L-Asparagine [periplasm]

8. Butyrate transport via diffusion (extracellular to periplasm)
   Butyrate (n-C4:0) [extracellular space] ⇌ Butyrate (n-C4:0) [periplasm]
   Genes: WP_013387447.1 or WP_013388716.1

9. Calcium (Ca+2) transport via diffusion (extracellular to periplasm), EC 3.6.3.8
   Calcium [extracellular space] ⇌ Calcium [periplasm]
   Genes: WP_013387447.1 or WP_013388716.1

10. Cadmium (Cd+2) transport via diffusion (extracellular to periplasm)
   Cadmium [extracellular space] ⇌ Cadmium [periplasm]
   Genes: WP_013387447.1 or WP_013388716.1

11. Chitobiose transport via diffusion (extracellular to periplasm)
   N,N'-diacetylchitobiose [extracellular space] ⇌ N,N'-diacetylchitobiose [periplasm]

12. Chloride (Cl-1) transport via diffusion (extracellular to periplasm)
   Chloride [extracellular space] ⇌ Chloride [periplasm]
   Genes: WP_013387447.1 or WP_013388716.1

13. CO2 transport via diffusion (extracellular to periplasm)
   CO2 [extracellular space] ⇌ CO2 [periplasm]
   Genes: WP_013387447.1 or WP_013388716.1

14. Cobalt (Co+2) transport via diffusion (extracellular to periplasm)
   Co2+ [extracellular space] ⇌ Co2+ [periplasm]
   Genes: WP_013387447.1 or WP_013388716.1

15. Copper (Cu+2) transport via diffusion (extracellular to periplasm)
   Cu2+ [extracellular space] ⇌ Cu2+ [periplasm]
   Genes: WP_013387447.1 or WP_013388716.1

16. Copper (Cu+1) transport via diffusion (extracellular to periplasm)
   Cu+ [extracellular space] ⇌ Cu+ [periplasm]
   Genes: WP_013387447.1 or WP_013388716.1

17. Cyanide transport via diffusion (extracellular to periplasm)
   Hydrogen cyanide [extracellular space] ⇌ Hydrogen cyanide [periplasm]

18. 2-dehydro-3-deoxy-D-gluconate transport via diffusion (extracellular to periplasm)
   2-Dehydro-3-deoxy-D-gluconate [extracellular space] ⇌ 2-Dehydro-3-deoxy-D-gluconate [periplasm]

19. Ethanol transport via diffusion (extracellular to periplasm)
   Ethanol [extracellular space] ⇌ Ethanol [periplasm]
   Genes: WP_013387447.1 or WP_013388716.1

20. Iron (II) transport via diffusion (extracellular to periplasm)
   Fe2+ [extracellular space] ⇌ Fe2+ [periplasm]
   Genes: WP_013387447.1 or WP_013388716.1

21. Iron (III) transport via diffusion (extracellular to periplasm)
   Fe3+ [extracellular space] ⇌ Fe3+ [periplasm]
   Genes: WP_013387447.1 or WP_013388716.1

22. Formate transport via diffusion (extracellular to periplasm)
   Formate [extracellular space] ⇌ Formate [periplasm]
   Genes: WP_013387447.1 or WP_013388716.1

23. D-galacturonate transport via diffusion (extracellular to periplasm)
   D-Galacturonate [extracellular space] ⇌ D-Galacturonate [periplasm]
   Genes: WP_013387447.1 or WP_013388716.1

24. D-glucuronat transport via diffusion (extracellular to periplasm)
   D-Glucuronate [extracellular space] ⇌ D-Glucuronate [periplasm]
   Genes: WP_013387447.1 or WP_013388716.1

25. L-glutamine transport via diffusion (extracellular to periplasm)
   L-Glutamine [extracellular space] ⇌ L-Glutamine [periplasm]

26. Glyceraldehyde transport via diffusion (extracellular to periplasm)
   D-Glyceraldehyde [extracellular space] ⇌ D-Glyceraldehyde [periplasm]

27. Glycerol transport via diffusion (extracellular to periplasm)
   Glycerol [extracellular space] ⇌ Glycerol [periplasm]
   Genes: WP_013387447.1 or WP_013388716.1

28. H2O transport via diffusion (extracellular to periplasm)
   H2O [extracellular space] ⇌ H2O [periplasm]
   Genes: WP_013387447.1 or WP_013388716.1 (can also be spontaneous)

29. Hydrogen transport via diffusion (extracellular to periplasm)
   H2 [extracellular space] ⇌ H2 [periplasm]
   Genes: WP_013387447.1 or WP_013388716.1

30. Proton transport via diffusion (extracellular to periplasm)
   H+ [extracellular space] ⇌ H+ [periplasm]
   Genes: WP_013387447.1 or WP_013388716.1

31. Hexanoate transport via diffusion (extracellular to periplasm)
   Hexanoate (n-C6:0) [extracellular space] ⇌ Hexanoate (n-C6:0) [periplasm]

32. Hypoxanthine transport via diffusion (extracellular to periplasm)
   Hypoxanthine [extracellular space] ⇌ Hypoxanthine [periplasm]
   Genes: WP_013387447.1 or WP_013388716.1

33. Citrate transport via diffusion extracellular to periplasm
   Isocitrate [extracellular space] ⇌ Isocitrate [periplasm]

34. L-isoleucine transport via diffusion (extracellular to periplasm)
   L-Isoleucine [extracellular space] ⇌ L-Isoleucine [periplasm]
   Genes: WP_013387447.1 or WP_013388716.1

35. Indole transport via diffusion (extracellular to periplasm)
   Indole [extracellular space] ⇌ Indole [periplasm]

36. Inositol transport via diffusion (extracellular to periplasm)
   Myo-Inositol [extracellular space] ⇌ Myo-Inositol [periplasm]

37. Potassium transport via diffusion (extracellular to periplasm)
   Potassium [extracellular space] ⇌ Potassium [periplasm]
   Genes: WP_013387447.1 or WP_013388716.1

38. L-leucine transport via diffusion (extracellular to periplasm)
   L-Leucine [extracellular space] ⇌ L-Leucine [periplasm]
   Genes: WP_013387447.1 or WP_013388716.1

39. L-lysine transport via diffusion (extracellular to periplasm)
   L-Lysine [extracellular space] ⇌ L-Lysine [periplasm]
   Genes: WP_013387447.1 or WP_013388716.1

40. 2-O-alpha-mannosyl-D-glycerate transport via diffusion (extracellular to periplasm)
   2(alpha-D-Mannosyl)-D-glycerate [extracellular space] ⇌ 2(alpha-D-Mannosyl)-D-glycerate [periplasm]

41. Melibiose transport via diffusion (extracellular to periplasm)
   Melibiose [extracellular space] ⇌ Melibiose [periplasm]

42. Methanol transport via diffusion (extracellular to periplasm)
   Methanol [extracellular space] ⇌ Methanol [periplasm]
   Genes: WP_013387447.1 or WP_013388716.1

43. Magnesium (Mg+2) transport via diffusion (extracellular to periplasm)
   Magnesium [extracellular space] ⇌ Magnesium [periplasm]
   Genes: WP_013387447.1 or WP_013388716.1

44. Manganese (Mn+2) transport via diffusion (extracellular to periplasm)
   Mn2+ [extracellular space] ⇌ Mn2+ [periplasm]
   Genes: WP_013387447.1 or WP_013388716.1

45. Sodium transport via diffusion (extracellular to periplasm)
   Sodium [extracellular space] ⇌ Sodium [periplasm]
   Genes: WP_013387447.1 or WP_013388716.1

46. Ammonia transport via diffusion (extracellular to periplasm)
   Ammonium [extracellular space] ⇌ Ammonium [periplasm]
   Genes: WP_013387447.1 or WP_013388716.1 (can also be spontaneous)

47. Nickel transport via diffusion (extracellular to periplasm)
   Nickel [extracellular space] ⇌ Nickel [periplasm]
   Genes: WP_013387447.1 or WP_013388716.1

48. Nitrite transport via diffusion (extracellular to periplasm)
   Nitrite [extracellular space] ⇌ Nitrite [periplasm]
   Genes: WP_013387447.1 or WP_013388716.1

49. Nitrate transport via diffusion (extracellular to periplasm)
   Nitrate [extracellular space] ⇌ Nitrate [periplasm]
   Genes: WP_013387447.1 or WP_013388716.1

50. Phosphate transport via diffusion (extracellular to periplasm)
   Phosphate [extracellular space] ⇌ Phosphate [periplasm]
   Genes: WP_013387447.1 or WP_013388716.1

51. Pantothenate transport via diffusion (extracellular to periplasm)
   (R)-Pantothenate [extracellular space] ⇌ (R)-Pantothenate [periplasm]

52. Propionate transport via diffusion
   Propionate (n-C3:0) [extracellular space] ⇌ Propionate (n-C3:0) [periplasm]
   Genes: WP_013387447.1 or WP_013388716.1

53. L-proline transport via diffusion (extracellular to periplasm)
   L-Proline [extracellular space] ⇌ L-Proline [periplasm]

54. Putrescine transport via diffusion (extracellular to periplasm)
   Putrescine [extracellular space] ⇌ Putrescine [periplasm]

55. Pyruvate transport via diffusion (extracellular to periplasm)
   Pyruvate [extracellular space] ⇌ Pyruvate [periplasm]
   Genes: WP_013387447.1 or WP_013388716.1

56. Ribose transport via diffusion (extracellular to periplasm)
   D-Ribose [extracellular space] ⇌ D-Ribose [periplasm]

57. Sulfite transport via diffusion (extracellular to periplasm)
   Sulfite [extracellular space] ⇌ Sulfite [periplasm]
   Genes: WP_013387447.1 or WP_013388716.1

58. Sulfate transport via diffusion (extracellular to periplasm)
   Sulfate [extracellular space] ⇌ Sulfate [periplasm]
   Genes: WP_013387447.1 or WP_013388716.1

59. Sucrose transport transport via diffusion (extracellular to periplasm)
   Sucrose [extracellular space] ⇌ Sucrose [periplasm]

60. Sucrose transport via permease
   Sucrose [periplasm] → Sucrose [cytosol]

61. Thiocyanate transport via diffusion (extracellular to periplasm)
   Thiocyanate [extracellular space] ⇌ Thiocyanate [periplasm]

62. Trehalose transport via diffusion (extracellular to periplasm)
   Trehalose [extracellular space] ⇌ Trehalose [periplasm]

63. Thiosulfate transport via diffusion (extracellular to periplasm)
   Thiosulfate [extracellular space] ⇌ Thiosulfate [periplasm]
   Genes: WP_013387447.1 or WP_013388716.1

64. L-valine transport via diffusion (extracellular to periplasm)
   L-Valine [extracellular space] ⇌ L-Valine [periplasm]
   Genes: WP_013387447.1 or WP_013388716.1

65. Zinc (Zn+2) transport via diffusion (extracellular to periplasm)
   Zinc [extracellular space] ⇌ Zinc [periplasm]
   Genes: WP_013387447.1 or WP_013388716.1